# Predicted complex FCGR3A-FCGR3B
Organism: Homo sapiens
Complex Portal accession: CPX-16445

Components:
- FCGR3B (Low affinity immunoglobulin gamma Fc region receptor III-B, UniProt O75015)
- FCGR3A (Low affinity immunoglobulin gamma Fc region receptor III-A, UniProt P08637)

hu.MAP: huMAP3_03758.1
Evidence: machine learning method evidence used in automatic assertion (ECO:0008004)